One subsystem of EMBL GEMs Pantoea alhagi LTYR 11Z, a genome-scale metabolic model of Pantoea alhagi LTYR 11Z: 3 reactions and 4 genes.
The model file names no subsystems; reactions are grouped by the subsystem or pathway that their identifiers have in BiGG, VMH, KEGG or MetaCyc, so a group may be only a fragment of its pathway.

1. Glycerate kinase, EC 2.7.1.31
   ATP + (R)-Glycerate => 3-Phospho-D-glycerate + ADP + H+  (cytosol)
   Genes: WP_085070396.1

2. Glycolate dehydrogenase (NAD), EC 1.1.1.79
   Glyoxylate + H+ + Nicotinamide adenine dinucleotide - reduced => Glycolate + Nicotinamide adenine dinucleotide  (cytosol)
   Genes: WP_085069113.1 or WP_085071710.1 or WP_085071930.1

3. Glycolate dehydrogenase (NADP), EC 1.1.1.79
   Glyoxylate + H+ + Nicotinamide adenine dinucleotide phosphate - reduced => Glycolate + Nicotinamide adenine dinucleotide phosphate  (cytosol)
   Genes: WP_085069113.1 or WP_085071930.1

Subsystem: Glyoxylate Metabolism